L-lysine biosynthesis via DAP pathway in Niastella caeni

Class: Amino-acid biosynthesis. Proteins placed by automatic annotation (unreviewed entries).

Sub-pathway: (S)-tetrahydrodipicolinate from L-aspartate
Step 1 of 4: aspartate kinase (EC 2.7.2.4). Genes: FAM09_27980 (A0A4S8HB99), FAM09_15010 (A0A4S8HRS6)
  L-aspartate + ATP = 4-phospho-L-aspartate + ADP [RHEA:23776]
Step 1 of 4: aspartate kinase (EC 2.7.2.4); homoserine dehydrogenase (EC 1.1.1.3). Genes: thrA (FAM09_02110, A0A4S8HZU4)
  L-aspartate + ATP = 4-phospho-L-aspartate + ADP [RHEA:23776]
  L-homoserine + NAD(+) = L-aspartate 4-semialdehyde + NADH + H(+) [RHEA:15757]
  L-homoserine + NADP(+) = L-aspartate 4-semialdehyde + NADPH + H(+) [RHEA:15761]
Step 2 of 4: aspartate-semialdehyde dehydrogenase (EC 1.2.1.11). Genes: asd (FAM09_18735, A0A4S8HSP4)
  L-aspartate 4-semialdehyde + phosphate + NADP(+) = 4-phospho-L-aspartate + NADPH + H(+) [RHEA:24284]
Step 3 of 4: 4-hydroxy-tetrahydrodipicolinate synthase (EC 4.3.3.7). Genes: dapA (FAM09_26310, A0A4S8HD56)
  L-aspartate 4-semialdehyde + pyruvate = (2S,4S)-4-hydroxy-2,3,4,5-tetrahydrodipicolinate + H2O + H(+) [RHEA:34171]

Sub-pathway: DL-2,6-diaminopimelate from LL-2,6-diaminopimelate
Step 1 of 1: diaminopimelate epimerase (EC 5.1.1.7). Genes: dapF (FAM09_09580, A0A4V4H1E3)
  (2S,6S)-2,6-diaminopimelate = meso-2,6-diaminopimelate [RHEA:15393]

Sub-pathway: L-lysine from DL-2,6-diaminopimelate
Step 1 of 1: diaminopimelate decarboxylase (EC 4.1.1.20). Genes: lysA (FAM09_24365, A0A4S8HG81)
  meso-2,6-diaminopimelate + H(+) = L-lysine + CO2 [RHEA:15101]
